# Vesicle trafficking > post-Golgi trafficking > clathrin coated vesicle (CCV) machinery > clathrin triskelion structure > heavy chain

Organism: Brassica rapa
Source: MapMan bin assignment (PLAZA 5.0)

Genes assigned to this bin (3):
- BraA01t04199Z
- BraA03t12854Z
- BraA05t22608Z

Identifier: 22.3.1.1.1
Parent bin: Vesicle trafficking > post-Golgi trafficking > clathrin coated vesicle (CCV) machinery > clathrin triskelion structure
